YL32 (AGStecher/OMM12-Resource): L-leucine degradation III
Organism: Enterocloster clostridioformis
21 reactions and 8 genes.

1. Ethanol:NAD+ oxidoreductase, EC 1.1.1.1
   NAD + Ethanol <-> H+ + NADH + Acetaldehyde  (cytosol)
   Genes: QQR03842_1

2. Glycerol:NAD+ oxidoreductase, EC 1.1.1.1
   NAD + Glycerol <-> H+ + NADH + D-Glyceraldehyde  (cytosol)
   Genes: QQR02659_1 or QQR02731_1 or QQR02739_1 or QQR03842_1

3. L-Leucine:2-oxoglutarate aminotransferase, EC 2.6.1.42
   2-Oxoglutarate + L-Leucine <-> L-Glutamate + 4MOP  (cytosol)
   Genes: QQR04067_1

4. L-Valine:2-oxoglutarate aminotransferase, EC 2.6.1.42
   2-Oxoglutarate + L-Valine <-> L-Glutamate + 3-Methyl-2-oxobutanoate  (cytosol)
   Genes: QQR04067_1

5. L-Isoleucine:2-oxoglutarate aminotransferase, EC 2.6.1.42
   2-Oxoglutarate + L-Isoleucine <-> L-Glutamate + 3MOP  (cytosol)
   Genes: QQR04067_1

6. (3S)-3-Methyl-2-oxopentanoate carboxy-lyase, EC 4.1.1.72
   H+ + 3MOP -> CO2 + 2-Methylbutanal  (cytosol)

7. Retinol:NAD+ oxidoreductase, EC 1.1.1.1
   NAD + Retinol <-> H+ + NADH + Retinal  (cytosol)
   Genes: QQR03842_1

8. Propane-1,3-diol:NAD+ 1-oxidoreductase, EC 1.1.1.1
   H+ + NADH + Propanal <-> NAD + Optal  (cytosol)
   Genes: QQQ99332_1 or QQR00277_1 or QQR02671_1 or QQR03842_1

9. Phenylethylalcohol:NAD+ oxidoreductase, EC 1.1.1.1
   NAD + 2-phenylethanol <-> H+ + NADH + alpha-Tolualdehyde  (cytosol)
   Genes: QQR03842_1

10. 4-Hydroxyphenylethanol:NAD+ oxidoreductase, EC 1.1.1.1
   NAD + Tyrosol <-> H+ + NADH + 4-Hydroxyphenylacetaldehyde  (cytosol)
   Genes: QQR03842_1

11. rxn03282, EC 1.1.1.1
   NAD + 5beta-Cholestane-3alpha,7alpha,26-triol <-> H+ + NADH + 3alpha,7alpha-Dihydroxy-5beta-cholestan-26-al  (cytosol)
   Genes: QQR03842_1

12. 3,4-Dihydroxyphenylethyleneglycol:NAD+ oxidoreductase, EC 1.1.1.1
   NAD + 3,4-Dihydroxyphenylethyleneglycol <-> H+ + NADH + 3,4-Dihydroxymandelaldehyde  (cytosol)
   Genes: QQR03842_1

13. 3-Methylbutanol:NAD(P) oxidoreductase, EC 1.1.1.1
   NAD + Isoamyl alcohol <-> H+ + NADH + 3-Methylbutanal  (cytosol)
   Genes: QQR03842_1

14. 1-hydroxymethylnaphthalene:NAD+ oxidoreductase, EC 1.1.1.1
   NAD + 1-Naphthalenemethanol <-> H+ + NADH + 1-Naphthaldehyde  (cytosol)
   Genes: QQR03842_1

15. (2-naphthyl)methanol:NAD+ oxidoreductase, EC 1.1.1.1
   NAD + (2-Naphthyl)methanol <-> H+ + NADH + 2-Naphthaldehyde  (cytosol)
   Genes: QQR03842_1

16. Trichloroethanol:NAD+ oxidoreductase, EC 1.1.1.1
   H+ + NADH + Chloral hydrate -> H2O + NAD + Trichloroethanol  (cytosol)
   Genes: QQR03842_1

17. alcophosphamide:NAD+ oxidoreductase, EC 1.1.1.1
   H+ + NADH + Aldophosphamide <-> NAD + Alcophosphamide  (cytosol)
   Genes: QQR03842_1

18. 2-phenyl-1,3-propanediol monocarbamate:NAD+ oxidoreductase, EC 1.1.1.1
   NAD + 2-Phenyl-1,3-propanediol monocarbamate <-> H+ + NADH + 3-Carbamoyl-2-phenylpropionaldehyde  (cytosol)
   Genes: QQR03842_1

19. 4-hydroxy-5-phenyltetrahydro-1,3-oxazin-2-one:NAD+ oxidoreductase, EC 1.1.1.1
   NAD + 4-Hydroxy-5-phenyltetrahydro-1,3-oxazin-2-one <-> H+ + NADH + 5-Phenyl-1,3-oxazinane-2,4-dione  (cytosol)
   Genes: QQR03842_1

20. trans-3-Chloro-2-propene-1-ol:NAD+ oxidoreductase, EC 1.1.1.1
   NAD + trans-3-Chloro-2-propene-1-ol <-> H+ + NADH + 3-Chloroallyl aldehyde  (cytosol)
   Genes: QQR03842_1

21. cis-3-Chloro-2-propene-1-ol:NAD+ oxidoreductase, EC 1.1.1.1
   NAD + cis-3-Chloro-2-propene-1-ol <-> H+ + NADH + cis-3-Chloroallyl aldehyde  (cytosol)
   Genes: QQR03842_1